Ergothioneine biosynthesis in Streptomyces niveus

Class: Amino-acid biosynthesis. Proteins placed by automatic annotation (unreviewed entries).

Member: glutamate--cysteine ligase (EC 6.3.2.2). Genes: egtA (BBN63_03430, A0A1U9QMB7)
  L-cysteine + L-glutamate + ATP = gamma-L-glutamyl-L-cysteine + ADP + phosphate + H(+) [RHEA:13285]
Member: L-histidine N(alpha)-methyltransferase (EC 2.1.1.44). Genes: egtD (BBN63_03445, A0A1U9QMC6)
  L-histidine + 3 S-adenosyl-L-methionine = hercynine + 3 S-adenosyl-L-homocysteine + 3 H(+) [RHEA:38471]
Member: gamma-glutamyl hercynylcysteine S-oxide synthase (EC 1.14.99.50). Genes: egtB (BBN63_03435, A0A1U9R302)
  gamma-L-glutamyl-L-cysteine + hercynine + O2 = gamma-L-glutamyl-hercynylcysteine S-oxide + H2O [RHEA:42672]
Member: gamma-glutamyl hercynylcysteine S-oxide hydrolase (EC 3.5.1.118). Genes: egtC (BBN63_03440, A0A1U9QP53)
  gamma-L-glutamyl-hercynylcysteine S-oxide + H2O = S-(hercyn-2-yl)-L-cysteine S-oxide + L-glutamate [RHEA:42684]
